Phenylalanine metabolism in Leptotrichia wadei F0279
Subsystem of AGORA2 Leptotrichia wadei F0279, a genome-scale metabolic model of Leptotrichia wadei F0279, version 2.01. It holds 9 reactions and 9 genes.
Reactions are grouped by the subsystem they have in other AGORA2 strains.

reaction | equation | compartment | EC | gene rule | PMID
DDPA: 3-deoxy-D-arabino-heptulosonate 7-phosphate synthetase | D-Erythrose 4-phosphate + H2O + Phosphoenolpyruvate -> 2-Dehydro-3-deoxy-D-arabino-heptonate 7-phosphate + phosphate | cytoplasm | 4.1.2.15 | unknown genes and HMPREF9015_RS09070 | -
DHQS: 3-dehydroquinate synthase | 2-Dehydro-3-deoxy-D-arabino-heptonate 7-phosphate -> 3-Dehydroquinate + phosphate | cytoplasm | 4.2.3.4 | HMPREF9015_RS09050 | -
DHQTi: 3-dehydroquinate dehydratase, irreversible | 3-Dehydroquinate -> 3-Dehydroshikimate + H2O | cytoplasm | 4.2.1.10 | HMPREF9015_RS03760 | -
SHK3Dr: shikimate dehydrogenase | 3-Dehydroshikimate + H+ + NADPH <-> NADP+ + Shikimate | cytoplasm | 1.1.1.25 | HMPREF9015_RS03785 | -
SHKK: shikimate kinase | ATP + Shikimate -> ADP + H+ + Shikimate 5-phosphate | cytoplasm | 2.7.1.71 | HMPREF9015_RS03765 | -
PSCVT: 3-phosphoshikimate 1-carboxyvinyltransferase | Phosphoenolpyruvate + Shikimate 5-phosphate <-> 5-O-(1-Carboxyvinyl)-3-phosphoshikimate + phosphate | cytoplasm | 2.5.1.19 | HMPREF9015_RS09030 | -
CHORS: chorismate synthase | 5-O-(1-Carboxyvinyl)-3-phosphoshikimate -> chorismate + phosphate | cytoplasm | 4.2.3.5 | HMPREF9015_RS09015 | -
PHETA1: Phenylalanine Transaminase | 2-Oxoglutarate + L-phenylalanine <-> L-glutamate + keto-phenylpyruvate | cytoplasm | 2.6.1.1, 2.6.1.42, 2.6.1.5, 2.6.1.57, 2.6.1.58, 2.6.1.9 | unknown gene and HMPREF9015_RS06935 | -
PPNDH: prephenate dehydratase | H+ + Prephenate -> CO2 + H2O + keto-phenylpyruvate | cytoplasm | 4.2.1.51 | HMPREF9015_RS03795 | -